XMP biosynthesis via de novo pathway in Chlamydomonas eustigma

Class: Purine metabolism. Proteins placed by automatic annotation (unreviewed entries).

Sub-pathway: XMP from IMP
Step 1 of 1: IMP dehydrogenase (EC 1.1.1.205). Genes: CEUSTIGMA_g9858.t1 (A0A250XI02)
  IMP + NAD(+) + H2O = XMP + NADH + H(+) [RHEA:11708]
